Pyruvate metabolism - Phreatobacter cathodiphilus
KEGG pathway phr00620
Organism: Phreatobacter cathodiphilus (Prokaryotes > Bacteria > Alphaproteobacteria > Phreatobacter)
Derived from the reference map by orthology, which does not show that the pathway is active here.
Class: Metabolism > Carbohydrate metabolism

Pyruvate oxidation, pyruvate => acetyl-CoA (module M00307, complete in this genome)
1) Pyruvate + Thiamin diphosphate => 2-(alpha-Hydroxyethyl)thiamine diphosphate. Pyruvate + Thiamin diphosphate <=> 2-(alpha-Hydroxyethyl)thiamine diphosphate + CO2 (R00014, EC 1.2.4.1). Catalysed by pyruvate dehydrogenase E1 component subunit alpha: pdhA (C6569_07485); pyruvate dehydrogenase E1 component subunit beta: C6569_07490; pyruvate dehydrogenase E1 component: C6569_18680.
2) 2-(alpha-Hydroxyethyl)thiamine diphosphate + Enzyme N6-(lipoyl)lysine <=> [Dihydrolipoyllysine-residue acetyltransferase] S-acetyldihydrolipoyllysine + Thiamin diphosphate (R03270, EC 1.2.4.1). Catalysed by pyruvate dehydrogenase E1 component subunit alpha: pdhA; pyruvate dehydrogenase E1 component subunit beta: C6569_07490; pyruvate dehydrogenase E1 component: C6569_18680.
3) [Dihydrolipoyllysine-residue acetyltransferase] S-acetyldihydrolipoyllysine <=> Acetyl-CoA + Enzyme N6-(dihydrolipoyl)lysine. Acetyl-CoA + Enzyme N6-(dihydrolipoyl)lysine <=> CoA + [Dihydrolipoyllysine-residue acetyltransferase] S-acetyldihydrolipoyllysine (R02569, EC 2.3.1.12). Catalysed by pyruvate dehydrogenase E2 component (dihydrolipoyllysine-residue acetyltransferase): C6569_07500.
  Alternative to steps 1-3: Pyruvate => Acetyl-CoA. Pyruvate + CoA + NAD+ <=> Acetyl-CoA + CO2 + NADH + H+ (R00209, EC 1.2.1.104). Catalysed by pyruvate dehydrogenase E1 component subunit alpha: pdhA; pyruvate dehydrogenase E1 component subunit beta: C6569_07490; pyruvate dehydrogenase E1 component: C6569_18680; dihydrolipoyl dehydrogenase: C6569_01315, lpdA (C6569_07510); pyruvate dehydrogenase E2 component (dihydrolipoyllysine-residue acetyltransferase): C6569_07500.
4) Enzyme N6-(dihydrolipoyl)lysine <=> Enzyme N6-(lipoyl)lysine. Enzyme N6-(dihydrolipoyl)lysine + NAD+ <=> Enzyme N6-(lipoyl)lysine + NADH + H+ (R07618, EC 1.8.1.4). Catalysed by dihydrolipoyl dehydrogenase: C6569_01315, lpdA.

CAM (Crassulacean acid metabolism), light (module M00169, complete in this genome)
1) (S)-Malate <=> Pyruvate + CO2. (S)-Malate + NADP+ <=> Pyruvate + CO2 + NADPH + H+ (R00216, EC 1.1.1.40). Catalysed by malate dehydrogenase (oxaloacetate-decarboxylating)(NADP+): C6569_05455, C6569_14325.
2) Pyruvate <=> Phosphoenolpyruvate. ATP + Pyruvate + Orthophosphate <=> AMP + Phosphoenolpyruvate + Diphosphate (R00206, EC 2.7.9.1). Catalysed by pyruvate, orthophosphate dikinase: C6569_19485.

Further reactions
  Oxaloacetate <=> (S)-Malate. (S)-Malate + NAD+ <=> Oxaloacetate + NADH + H+ (R00342, EC 1.1.1.37). Catalysed by malate dehydrogenase: mdh (C6569_01345).
  Phosphoenolpyruvate => Pyruvate. ATP + Pyruvate <=> ADP + Phosphoenolpyruvate (R00200, EC 2.7.1.40). Catalysed by pyruvate kinase: pyk (C6569_12090).
  Acetyl phosphate => Acetate. Acetyl phosphate + H2O <=> Acetate + Orthophosphate (R00317, EC 3.6.1.7). Catalysed by acylphosphatase: C6569_09560.
  Acetate <=> Acetyl adenylate. ATP + Acetate <=> Diphosphate + Acetyl adenylate (R00316, EC 6.2.1.1). Catalysed by acetyl-CoA synthetase: C6569_14520, acs (C6569_17755).
  Acetyl adenylate <=> Acetyl-CoA. Acetyl adenylate + CoA <=> AMP + Acetyl-CoA (R00236, EC 6.2.1.1). Catalysed by acetyl-CoA synthetase: C6569_14520, acs.
  Acetyl-CoA => Acetoacetyl-CoA. 2 Acetyl-CoA <=> CoA + Acetoacetyl-CoA (R00238, EC 2.3.1.9). Catalysed by acetyl-CoA C-acetyltransferase: C6569_15465, C6569_17915, C6569_18215, C6569_19950.
  Acetyl-CoA => (S)-Malate. (S)-Malate + CoA <=> Acetyl-CoA + H2O + Glyoxylate (R00472, EC 2.3.3.9). Catalysed by malate synthase: C6569_21415.
  Acetyl-CoA => Malonyl-CoA. ATP + Acetyl-CoA + HCO3- <=> ADP + Orthophosphate + Malonyl-CoA (R00742, EC 6.4.1.2). Catalysed by acetyl-CoA carboxylase, biotin carboxylase subunit: accC (C6569_06310); acetyl-CoA carboxylase carboxyl transferase subunit alpha: C6569_16720; acetyl-CoA carboxylase carboxyl transferase subunit beta: C6569_03570; acetyl-CoA carboxylase biotin carboxyl carrier protein: accB (C6569_06315).
  Acetyl-CoA => alpha-Isopropylmalate. alpha-Isopropylmalate + CoA <=> Acetyl-CoA + 3-Methyl-2-oxobutanoic acid + H2O (R01213, EC 2.3.3.13). Catalysed by 2-isopropylmalate synthase: C6569_04045, C6569_14605.
  (R)-Lactate => Pyruvate. (R)-Lactate + 2 Ferricytochrome c <=> Pyruvate + 2 Ferrocytochrome c + 2 H+ (R00197, EC 1.1.2.4). Catalysed by D-lactate dehydrogenase (cytochrome): C6569_00620, C6569_05090.
  Oxaloacetate <=> Phosphoenolpyruvate. ATP + Oxaloacetate <=> ADP + Phosphoenolpyruvate + CO2 (R00341, EC 4.1.1.49). Catalysed by phosphoenolpyruvate carboxykinase (ATP): C6569_20820.
  Phosphoenolpyruvate => Pyruvate. Nucleoside triphosphate + Pyruvate <=> NDP + Phosphoenolpyruvate (R02320, EC 2.7.1.40). Catalysed by pyruvate kinase: pyk.
  (S)-Malate <=> Fumarate. (S)-Malate <=> Fumarate + H2O (R01082, EC 4.2.1.2). Catalysed by fumarate hydratase, class I: C6569_10450; fumarate hydratase, class II: fumC (C6569_10600).
  Acetaldehyde <=> Acetate. Acetaldehyde + NAD+ + H2O <=> Acetate + NADH + H+ (R00710, EC 1.2.1.3). Catalysed by aldehyde dehydrogenase (NAD+): C6569_11725, C6569_18930.
  Ethanol <=> Acetaldehyde. Ethanol + NAD+ <=> Acetaldehyde + NADH + H+ (R00754, EC 1.1.1.1). Catalysed by S-(hydroxymethyl)glutathione dehydrogenase / alcohol dehydrogenase: C6569_17540; alcohol dehydrogenase, propanol-preferring: C6569_12315.
  (R)-S-Lactoylglutathione => (R)-Lactate. (R)-S-Lactoylglutathione + H2O <=> Glutathione + (R)-Lactate (R01736, EC 3.1.2.6). Catalysed by hydroxyacylglutathione hydrolase: C6569_03630, gloB (C6569_20610).
  (R)-Lactaldehyde <=> Methylglyoxal. (R)-Lactaldehyde + NAD+ <=> Methylglyoxal + NADH + H+ (R02527, EC 1.1.1.79). Catalysed by glyoxylate/hydroxypyruvate reductase: C6569_12600, C6569_14835.
  (R)-S-Lactoylglutathione <=> Methylglyoxal. (R)-S-Lactoylglutathione <=> Glutathione + Methylglyoxal (R02530, EC 4.4.1.5). Catalysed by lactoylglutathione lyase: gloA (C6569_06470).

Other genes on the map
  C6569_12950: L-lactate dehydrogenase [K29125; EC 1.1.5.15]

Modules complete in this genome
  Pyruvate oxidation, pyruvate => acetyl-CoA (M00307)
  CAM (Crassulacean acid metabolism), light (M00169)
